Organism: Homo sapiens
Category: Drug Action

## Summary
Oxazepam is an intermediate-acting benzodiazepine with slow onset commonly used to treat panic disorders, severe anxiety, alcohol withdrawals, and insomnia. It can be found under the brand name Oxpam. Oxazepam is an intermediate-acting, 3-hydroxybenzodiazepine used in the treatment of alcohol withdrawal and anxiety disorders. It is an intermediate-acting benzodiazepine with a slow onset of action, so it is usually prescribed to individuals who have trouble staying asleep, rather than falling asleep. Oxazepam, like related 3-hydroxybenzodiazepine lorazepam, is considered less susceptible to pharmacokinetic variability based on patient-specific factors (e.g. age, liver disease) - this feature is advantageous as compared to other benzodiazepines, and is likely owing in part to oxazepam's relatively simple metabolism. It is an active metabolite of both diazepam and temazepam and undergoes very little biotransformation following absorption, making it unlikely to participate in pharmacokinetic interactions. Like other benzodiazepines, oxazepam exerts its anxiolytic effects by potentiating the effect of gamma-aminobutyric acid (GABA) on GABA(A) receptors, the main inhibitory neurotransmitter receptors in the mammalian brain. GABA(A) receptors are a component of GABA-gated ionotropic chloride channels that produce inhibitory postsynaptic potentials - following activation by GABA, the channel undergoes a conformational change that allows the passage of chloride ions through the channel. The inhibitory potentials produced by GABA neurotransmission play an integral role in the suppression and control of epileptiform nerve firing such as that seen in epilepsy, which makes the GABA system a desirable target in the treatment of epilepsy. Benzodiazepines are positive allosteric modulators of GABA(A) function. They bind to the interface between alpha (α) and gamma (γ) subunits on the receptor, commonly referred to as the benzodiazepine binding site, and modulate the receptor such that its inhibitory response to GABA binding is dramatically increased. Some side effects of using diazepam may include drowsiness, dizziness, weakness, and dry mouth.

## Proteins
Gamma-aminobutyric acid receptor subunit beta-2 (GABRB2, P47870); Gamma-aminobutyric acid receptor subunit gamma-2 (GABRG2, P18507); Gamma-aminobutyric acid receptor subunit alpha-1 (GABRA1, P14867); Adenylate cyclase type 1 (ADCY1, Q08828); Vesicular inhibitory amino acid transporter (SLC32A1, Q9H598); Voltage-dependent P/Q-type calcium channel subunit alpha-1A (CACNA1A, O00555); Glutamate decarboxylase 1 (GAD1, Q99259)

## Genes in the diagram
GABBR2

## Compounds and other labels in the diagram
Adenosine triphosphate; Calcium; Carbon dioxide; Chloride ion; L-Glutamic acid; Ligand; Magnesium; Oxazepam; Pyridoxal 5'-phosphate; Pyrophosphate; γ-Aminobutyric acid

## Reactions among these elements
1. Adenosine triphosphate => cAMP + Pyrophosphate; catalysed by Adenylate cyclase type 1 (ADCY1), Adenylyl cyclase complex (ADCY1, ADCY2, ADCY3, ADCY5, ADCY6, ADCY7, ADCY8, ADCY9, ADCY4)
2. Adenosine triphosphate => cAMP + 2 Phosphate; catalysed by Adenylate cyclase type 1 (ADCY1)
3. L-Glutamic acid <=> γ-Aminobutyric acid + Carbon dioxide; catalysed by Glutamate decarboxylase 1 (GAD1)

## References
PMID 29126136, PMID 6135616, PMID 8104653, PMID 2465923, PMID 15489334, PMID 2847710, PMID 25124326, PMID 27789573, PMID 8264558, PMID 11328646, PMID 16924025, PMID 20485450, PMID 8088791

Pathway: Oxazepam Action Pathway (SMP0126135)